Organism: Triticum dicoccoides
Source: MapMan bin assignment (PLAZA 5.0)

Genes assigned to this bin (7):
- TRIDC2AG070570
- LOC119349281 (farnesyl pyrophosphate synthase-like)
- LOC119268701 (farnesyl pyrophosphate synthase-like)
- TRIDC3BG042890
- LOC119365989 (farnesyl pyrophosphate synthase-like)
- TRIDC3AG038710
- TRIDC1AG053720

MapMan bin: Secondary metabolism > terpenoids > isoprenyl diphosphate biosynthesis > farnesyl diphosphate synthase
Identifier: 9.1.3.2
Parent bin: Secondary metabolism > terpenoids > isoprenyl diphosphate biosynthesis
